Organism: Ottowia beijingensis. Proteins placed by automatic annotation (unreviewed entries).

Member: 4-hydroxybenzoate polyprenyltransferase (EC 2.5.1.39). Genes: ubiA (H0I39_12040, A0A853IVY1)
  all-trans-octaprenyl diphosphate + 4-hydroxybenzoate = 4-hydroxy-3-(all-trans-octaprenyl)benzoate + diphosphate [RHEA:27782]
Member: 2-methoxy-6-polyprenyl-1,4-benzoquinol methylase (EC 2.1.1.201); demethylmenaquinone methyltransferase (EC 2.1.1.163). Genes: ubiE (H0I39_13620, A0A853IYN3)
  a 2-methoxy-6-(all-trans-polyprenyl)benzene-1,4-diol + S-adenosyl-L-methionine = a 5-methoxy-2-methyl-3-(all-trans-polyprenyl)benzene-1,4-diol + S-adenosyl-L-homocysteine + H(+) [RHEA:28286]
  a 2-demethylmenaquinol + S-adenosyl-L-methionine = a menaquinol + S-adenosyl-L-homocysteine + H(+) [RHEA:42640]
Member: 3-demethoxyubiquinol 3-hydroxylase (EC 1.14.99.60). Genes: coq7 (H0I39_05315, A0A853IV55)
  a 5-methoxy-2-methyl-3-(all-trans-polyprenyl)benzene-1,4-diol + AH2 + O2 = a 3-demethylubiquinol + A + H2O [RHEA:50908]
Other members. Genes: ubiB (H0I39_13635, A0A853IQN5), ubiM (H0I39_13945, A0A853IWE7)

Pathway: ubiquinone biosynthesis (cofactor biosynthesis) in Ottowia beijingensis.
